# Butanoate metabolism - Methanocaldococcus sp. FS406-22
KEGG pathway mfs00650
Organism: Methanocaldococcus sp. FS406-22 (Prokaryotes > Archaea > Methanobacteriota > Methanocaldococcus)
The steps and any description are KEGG's general ones. This genome's genes are matched to them by orthology.
Only part of this genome's gene assignments is listed here.
Class: Metabolism > Carbohydrate metabolism

Reactions:
  Pyruvate => Acetyl-CoA. 2 Reduced ferredoxin + Acetyl-CoA + CO2 + 2 H+ <=> 2 Oxidized ferredoxin + Pyruvate + CoA (R01196, EC 1.2.7.1, 1.2.7.11). Catalysed by pyruvate ferredoxin oxidoreductase alpha subunit: MFS40622_0476; pyruvate ferredoxin oxidoreductase beta subunit: MFS40622_0477; pyruvate ferredoxin oxidoreductase delta subunit: MFS40622_0475; pyruvate ferredoxin oxidoreductase gamma subunit: MFS40622_0474; 2-oxoglutarate/2-oxoacid ferredoxin oxidoreductase subunit beta: MFS40622_0307.
